Organism: Methylotuvimicrobium buryatense. Proteins placed by automatic annotation (unreviewed entries).

Sub-pathway: L-homocysteine from S-adenosyl-L-homocysteine
Step 1 of 1: adenosylhomocysteinase (EC 3.13.2.1). Genes: ahcY (EQU24_00535, A0A4P9UIE9)
  S-adenosyl-L-homocysteine + H2O = L-homocysteine + adenosine [RHEA:21708]

Pathway: L-homocysteine biosynthesis (amino-acid biosynthesis) in Methylotuvimicrobium buryatense.
